Organism: Zostera marina
Source: MapMan bin assignment (PLAZA 5.0)

Regulatory protein (1):
Zosma03g17530

MapMan bin: Cell wall organisation > cellulose > cellulose synthase complex (CSC) > CSC assembly
Identifier: 21.1.1.2
Parent bin: Cell wall organisation > cellulose > cellulose synthase complex (CSC)
Child terms with annotated genes: Cell wall organisation > cellulose > cellulose synthase complex (CSC) > CSC assembly > regulatory protein (STELLO) (1)
